EMBL GEMs Thermithiobacillus tepidarius DSM 3134: Glycerophospholipid metabolism
Organism: Thermithiobacillus tepidarius DSM 3134
122 reactions and 21 genes.
The model file names no subsystems; reactions are grouped by the subsystem or pathway that their identifiers have in BiGG, VMH, KEGG or MetaCyc, so a group may be only a fragment of its pathway.

- Dodecanoyl-ACP (n-C12:0ACP) + H+ + Phosphate => Acyl carrier protein + Dodecanoly-phosphate (n-C12:0) in the cytosol. Acyl-(acyl carrier protein):phosphate acyltransferase (C12:0), encoded by WP_038018601.1 or (WP_028989543.1 and WP_038018601.1).
- Dodecanoly-phosphate (n-C12:0) + Glycerol 3-phosphate => 1-dodecanoyl-sn-glycerol 3-phosphate + H+ + Phosphate in the cytosol. Acyl-phosphate:glycerol-3-phosphate acyltransferase (C12:0), encoded by WP_028989997.1.
- 1-dodecanoyl-sn-glycerol 3-phosphate + Dodecanoyl-ACP (n-C12:0ACP) => Acyl carrier protein + 1,2-didodecanoyl-sn-glycerol 3-phosphate in the cytosol. 1-tetradecanoyl-sn-glycerol 3-phosphate O-acyltransferase (n-C12:0) (EC 2.3.1.51), encoded by WP_028990153.1.
- CTP + H+ + 1,2-didodecanoyl-sn-glycerol 3-phosphate => CDP-1,2-didodecanoylglycerol + Diphosphate in the cytosol. CDP-diacylglycerol synthetase (n-C12:0) (EC 2.7.7.41), encoded by WP_028990699.1 or WP_081662584.1.
- CDP-1,2-didodecanoylglycerol + Glycerol 3-phosphate => CMP + H+ + Phosphatidylglycerophosphate (didodecanoyl, n-C12:0) in the cytosol. Phosphatidylglycerol synthase (n-C12:0) (EC 2.7.8.5), encoded by WP_028989215.1 or WP_028990070.1.
- H2O + Phosphatidylglycerophosphate (didodecanoyl, n-C12:0) => Phosphatidylglycerol (didodecanoyl, n-C12:0) + Phosphate in the cytosol. Phosphatidylglycerol phosphate phosphatase (n-C14:0) (EC 3.1.3.27), encoded by WP_028990550.1.
- CDP-1,2-didodecanoylglycerol + L-Serine => CMP + H+ + Phosphatidylserine (didodecanoyl, n-C12:0) in the cytosol. Phosphatidylserine syntase (n-C12:0) (EC 2.7.8.8), encoded by WP_038020134.1.
- H+ + Phosphatidylserine (didodecanoyl, n-C12:0) => CO2 + Phosphatidylethanolamine (didodecanoyl, n-C12:0) in the cytosol. Phosphatidylserine decarboxylase (n-C12:0) (EC 4.1.1.65), encoded by WP_081662816.1.
- Dodecanoly-phosphate (n-C12:0) + H2O => Dodecanoate (n-C12:0) + 2 H+ + Phosphate in the cytosol. Acylphosphatase (C12:0), encoded by WP_028989620.1.
- H+ + Myristoyl-ACP (n-C14:0ACP) + Phosphate => Acyl carrier protein + Tetradecanoyl-phosphate (n-C14:0) in the cytosol. Acyl-(acyl carrier protein):phosphate acyltransferase (C14:0), encoded by WP_038018601.1 or (WP_028989543.1 and WP_038018601.1).
- Glycerol 3-phosphate + Tetradecanoyl-phosphate (n-C14:0) => 1-tetradecanoyl-sn-glycerol 3-phosphate + H+ + Phosphate in the cytosol. Acyl-phosphate:glycerol-3-phosphate acyltransferase (C14:0), encoded by WP_028989997.1.
- 1-tetradecanoyl-sn-glycerol 3-phosphate + Myristoyl-ACP (n-C14:0ACP) => Acyl carrier protein + 1,2-ditetradecanoyl-sn-glycerol 3-phosphate in the cytosol. 1-tetradecanoyl-sn-glycerol 3-phosphate O-acyltransferase (n-C14:0) (EC 2.3.1.51), encoded by WP_028990153.1.
- CTP + H+ + 1,2-ditetradecanoyl-sn-glycerol 3-phosphate => CDP-1,2-ditetradecanoylglycerol + Diphosphate in the cytosol. CDP-diacylglycerol synthetase (n-C14:0) (EC 2.7.7.41), encoded by WP_081662584.1.
- CDP-1,2-ditetradecanoylglycerol + Glycerol 3-phosphate => CMP + H+ + Phosphatidylglycerophosphate (ditetradecanoyl, n-C14:0) in the cytosol. Phosphatidylglycerol synthase (n-C14:0), encoded by WP_028989215.1 or WP_028990070.1.
- H2O + Phosphatidylglycerophosphate (ditetradecanoyl, n-C14:0) => Phosphatidylglycerol (ditetradecanoyl, n-C14:0) + Phosphate in the cytosol. Phosphatidylglycerol phosphate phosphatase (n-C14:0), encoded by WP_028990550.1.
- CDP-1,2-ditetradecanoylglycerol + L-Serine => CMP + H+ + Phosphatidylserine (ditetradecanoyl, n-C14:0) in the cytosol. Phosphatidylserine syntase (n-C14:0), encoded by WP_038020134.1.
- H+ + Phosphatidylserine (ditetradecanoyl, n-C14:0) => CO2 + Phosphatidylethanolamine (ditetradecanoyl, n-C14:0) in the cytosol. Phosphatidylserine decarboxylase (n-C14:0), encoded by WP_081662816.1.
- H2O + Tetradecanoyl-phosphate (n-C14:0) => 2 H+ + Phosphate + Tetradecanoate (n-C14:0) in the cytosol. Acylphosphatase (C14:0), encoded by WP_028989620.1.
- H+ + Phosphate + Cis-tetradec-7-enoyl-[acyl-carrier protein] (n-C14:1) => Acyl carrier protein + Tetradecanoyl-phosphate (n-C14:1) in the cytosol. Acyl-(acyl carrier protein):phosphate acyltransferase (C14:1), encoded by WP_038018601.1 or (WP_028989543.1 and WP_038018601.1).
- Glycerol 3-phosphate + Tetradecanoyl-phosphate (n-C14:1) => 1-tetradec-7-enoyl-sn-glycerol 3-phosphate + H+ + Phosphate in the cytosol. Acyl-phosphate:glycerol-3-phosphate acyltransferase (C14:1), encoded by WP_028989997.1.
- 1-tetradec-7-enoyl-sn-glycerol 3-phosphate + Cis-tetradec-7-enoyl-[acyl-carrier protein] (n-C14:1) => Acyl carrier protein + 1,2-ditetradec-7-enoyl-sn-glycerol 3-phosphate in the cytosol. 1-tetradec-7-enoyl-sn-glycerol 3-phosphate O-acyltransferase (n-C14:1) (EC 2.3.1.51), encoded by WP_028990153.1.
- CTP + H+ + 1,2-ditetradec-7-enoyl-sn-glycerol 3-phosphate => CDP-1,2-ditetradec-7-enoylglycerol + Diphosphate in the cytosol. CDP-diacylglycerol synthetase (n-C14:1) (EC 2.7.7.41), no gene assigned.
- CDP-1,2-ditetradec-7-enoylglycerol + Glycerol 3-phosphate => CMP + H+ + Phosphatidylglycerophosphate (ditetradec-7-enoyl, n-C14:1) in the cytosol. Phosphatidylglycerol synthase (n-C14:1), encoded by WP_028989215.1 or WP_028990070.1.
- H2O + Phosphatidylglycerophosphate (ditetradec-7-enoyl, n-C14:1) => Phosphatidylglycerol (ditetradec-7-enoyl, n-C14:1) + Phosphate in the cytosol. Phosphatidylglycerol phosphate phosphatase (n-C14:1), encoded by WP_028990550.1.
- CDP-1,2-ditetradec-7-enoylglycerol + L-Serine => CMP + H+ + Phosphatidylserine (ditetradec-7-enoyl, n-C14:1) in the cytosol. Phosphatidylserine syntase (n-C14:1), encoded by WP_038020134.1.
- H+ + Phosphatidylserine (ditetradec-7-enoyl, n-C14:1) => CO2 + Phosphatidylethanolamine (ditetradec-7-enoyl, n-C14:1) in the cytosol. Phosphatidylserine decarboxylase (n-C14:1), encoded by WP_081662816.1.
- H2O + Tetradecanoyl-phosphate (n-C14:1) => 2 H+ + Phosphate + Tetradecenoate (n-C14:1) in the cytosol. Acylphosphatase (C14:1), encoded by WP_028989620.1.
- H+ + Palmitoyl-ACP (n-C16:0ACP) + Phosphate => Acyl carrier protein + Hexadecanoyl-phosphate (n-C16:0) in the cytosol. Acyl-(acyl carrier protein):phosphate acyltransferase (C16:0), encoded by WP_038018601.1 or (WP_028989543.1 and WP_038018601.1).
- Glycerol 3-phosphate + Hexadecanoyl-phosphate (n-C16:0) => 1-hexadecanoyl-sn-glycerol 3-phosphate + H+ + Phosphate in the cytosol. Acyl-phosphate:glycerol-3-phosphate acyltransferase (C16:0), encoded by WP_028989997.1.
- 1-hexadecanoyl-sn-glycerol 3-phosphate + Palmitoyl-ACP (n-C16:0ACP) => Acyl carrier protein + 1,2-dihexadecanoyl-sn-glycerol 3-phosphate in the cytosol. 1-hexadecanoyl-sn-glycerol 3-phosphate O-acyltransferase (n-C16:0) (EC 2.3.1.51), encoded by WP_028990153.1 or WP_051180731.1 or WP_081662648.1.
- CTP + H+ + 1,2-dihexadecanoyl-sn-glycerol 3-phosphate => CDP-1,2-dihexadecanoylglycerol + Diphosphate in the cytosol. CDP-diacylglycerol synthetase (n-C16:0) (EC 2.7.7.41), encoded by WP_028990699.1 or WP_081662584.1.
- CDP-1,2-dihexadecanoylglycerol + Glycerol 3-phosphate => CMP + H+ + Phosphatidylglycerophosphate (dihexadecanoyl, n-C16:0) in the cytosol. Phosphatidylglycerol synthase (n-C16:0) (EC 2.7.8.5), encoded by WP_028989215.1 or WP_028990070.1.
- H2O + Phosphatidylglycerophosphate (dihexadecanoyl, n-C16:0) => Phosphatidylglycerol (dihexadecanoyl, n-C16:0) + Phosphate in the cytosol. Phosphatidylglycerol phosphate phosphatase (n-C16:0) (EC 3.1.3.27), encoded by WP_028990550.1.
- CDP-1,2-dihexadecanoylglycerol + L-Serine => CMP + H+ + Phosphatidylserine (dihexadecanoyl, n-C16:0) in the cytosol. Phosphatidylserine syntase (n-C16:0) (EC 2.7.8.8), encoded by WP_038020134.1.
- H+ + Phosphatidylserine (dihexadecanoyl, n-C16:0) => CO2 + Phosphatidylethanolamine (dihexadecanoyl, n-C16:0) in the cytosol. Phosphatidylserine decarboxylase (n-C16:0) (EC 4.1.1.65), encoded by WP_081662816.1.
- H2O + Hexadecanoyl-phosphate (n-C16:0) => 2 H+ + Hexadecanoate (n-C16:0) + Phosphate in the cytosol. Acylphosphatase (C16:0), encoded by WP_028989620.1.
- 2-Acyl-sn-glycero-3-phosphoethanolamine (n-C16:0) + ATP + Hexadecanoate (n-C16:0) => AMP + Phosphatidylethanolamine (dihexadecanoyl, n-C16:0) + Diphosphate in the cytosol. 2-acyl-glycerophospho-ethanolamine acyltransferase (n-C16:0) (EC 2.3.1.40), encoded by WP_028988594.1 or WP_081662648.1.
- H+ + Cis-hexadec-9-enoyl-[acyl-carrier protein] (n-C16:1) + Phosphate => Acyl carrier protein + Hexadecanoyl-phosphate (n-C16:1) in the cytosol. Acyl-(acyl carrier protein):phosphate acyltransferase (C16:1), encoded by WP_038018601.1 or (WP_028989543.1 and WP_038018601.1).
- Glycerol 3-phosphate + Hexadecanoyl-phosphate (n-C16:1) => 1-hexadec-9-enoyl-sn-glycerol 3-phosphate + H+ + Phosphate in the cytosol. Acyl-phosphate:glycerol-3-phosphate acyltransferase (C16:1), encoded by WP_028989997.1.
- 1-hexadec-9-enoyl-sn-glycerol 3-phosphate + Cis-hexadec-9-enoyl-[acyl-carrier protein] (n-C16:1) => Acyl carrier protein + 1,2-dihexadec-9-enoyl-sn-glycerol 3-phosphate in the cytosol. 1-hexadec-7-enoyl-sn-glycerol 3-phosphate O-acyltransferase (n-C16:1) (EC 2.3.1.51), encoded by WP_028990153.1.
- CTP + H+ + 1,2-dihexadec-9-enoyl-sn-glycerol 3-phosphate => CDP-1,2-dihexadec-9-enoylglycerol + Diphosphate in the cytosol. CDP-diacylglycerol synthetase (n-C16:1) (EC 2.7.7.41), encoded by WP_028990699.1 or WP_081662584.1.
- CDP-1,2-dihexadec-9-enoylglycerol + Glycerol 3-phosphate => CMP + H+ + Phosphatidylglycerophosphate (dihexadec-9-enoyl, n-C16:1) in the cytosol. Phosphatidylglycerol synthase (n-C16:1) (EC 2.7.8.5), encoded by WP_028989215.1 or WP_028990070.1.
- H2O + Phosphatidylglycerophosphate (dihexadec-9-enoyl, n-C16:1) => Phosphatidylglycerol (dihexadec-9-enoyl, n-C16:1) + Phosphate in the cytosol. Phosphatidylglycerol phosphate phosphatase (n-C16:1) (EC 3.1.3.27), encoded by WP_028990550.1.
- CDP-1,2-dihexadec-9-enoylglycerol + L-Serine => CMP + H+ + Phosphatidylserine (dihexadec-9-enoyl, n-C16:1) in the cytosol. Phosphatidylserine syntase (n-C16:1) (EC 2.7.8.8), encoded by WP_038020134.1.
- H+ + Phosphatidylserine (dihexadec-9-enoyl, n-C16:1) => CO2 + Phosphatidylethanolamine (dihexadec-9enoyl, n-C16:1) in the cytosol. Phosphatidylserine decarboxylase (n-C16:1) (EC 4.1.1.65), encoded by WP_081662816.1.
- H2O + Hexadecanoyl-phosphate (n-C16:1) => 2 H+ + Hexadecenoate (n-C16:1) + Phosphate in the cytosol. Acylphosphatase (C16:1), encoded by WP_028989620.1.
- H+ + Octadecanoyl-ACP (n-C18:0ACP) + Phosphate => Acyl carrier protein + Octadecanoyl-phosphate (n-C18:0) in the cytosol. Acyl-(acyl carrier protein):phosphate acyltransferase (C18:0), encoded by WP_038018601.1 or (WP_028989543.1 and WP_038018601.1).
- Glycerol 3-phosphate + Octadecanoyl-phosphate (n-C18:0) => 1-octadecanoyl-sn-glycerol 3-phosphate + H+ + Phosphate in the cytosol. Acyl-phosphate:glycerol-3-phosphate acyltransferase (C18:0), encoded by WP_028989997.1.
- 1-octadecanoyl-sn-glycerol 3-phosphate + Octadecanoyl-ACP (n-C18:0ACP) => Acyl carrier protein + 1,2-dioctadecanoyl-sn-glycerol 3-phosphate in the cytosol. 1-octadecanoyl-sn-glycerol 3-phosphate O-acyltransferase (n-C18:0) (EC 2.3.1.51), encoded by WP_028990153.1.
- CTP + H+ + 1,2-dioctadecanoyl-sn-glycerol 3-phosphate => CDP-1,2-dioctadecanoylglycerol + Diphosphate in the cytosol. CDP-diacylglycerol synthetase (n-C18:0) (EC 2.7.7.41), encoded by WP_028990699.1 or WP_081662584.1.
- CDP-1,2-dioctadecanoylglycerol + Glycerol 3-phosphate => CMP + H+ + Phosphatidylglycerophosphate (dioctadecanoyl, n-C18:0) in the cytosol. Phosphatidylglycerol synthase (n-C18:0) (EC 2.7.8.5), encoded by WP_028989215.1 or WP_028990070.1.
- CDP-1,2-dioctadecanoylglycerol + L-Serine => CMP + H+ + Phosphatidylserine (dioctadecanoyl, n-C18:0) in the cytosol. Phosphatidylserine syntase (n-C18:0) (EC 2.7.8.8), encoded by WP_038020134.1.
- H+ + Phosphatidylserine (dioctadecanoyl, n-C18:0) => CO2 + Phosphatidylethanolamine (dioctadecanoyl, n-C18:0) in the cytosol. Phosphatidylserine decarboxylase (n-C18:0) (EC 4.1.1.65), encoded by WP_081662816.1.
- H2O + Octadecanoyl-phosphate (n-C18:0) => 2 H+ + Octadecanoate (n-C18:0) + Phosphate in the cytosol. Acylphosphatase (C18:0), encoded by WP_028989620.1.
- 2-Acyl-sn-glycero-3-phosphoethanolamine (n-C18:0) + ATP + Octadecanoate (n-C18:0) => AMP + Phosphatidylethanolamine (dioctadecanoyl, n-C18:0) + Diphosphate in the cytosol. 2-acyl-glycerophospho-ethanolamine acyltransferase (n-C18:0) (EC 2.3.1.40), encoded by WP_028988594.1 or WP_081662648.1.
- 2-Acyl-sn-glycero-3-phosphoglycerol (n-C18:0) + ATP + Octadecanoate (n-C18:0) => AMP + Phosphatidylglycerol (dioctadecanoyl, n-C18:0) + Diphosphate in the cytosol. 2-acyl-glycerophospho-glycerol acyltransferase (n-C18:0), encoded by WP_028988594.1 or WP_081662648.1.
- H+ + Cis-octadec-11-enoyl-[acyl-carrier protein] (n-C18:1) + Phosphate => Acyl carrier protein + Octadecanoyl-phosphate (n-C18:1) in the cytosol. Acyl-(acyl carrier protein):phosphate acyltransferase (C18:1), encoded by WP_038018601.1 or (WP_028989543.1 and WP_038018601.1).
- Glycerol 3-phosphate + Octadecanoyl-phosphate (n-C18:1) => 1-octadec-11-enoyl-sn-glycerol 3-phosphate + H+ + Phosphate in the cytosol. Acyl-phosphate:glycerol-3-phosphate acyltransferase (C18:1), encoded by WP_028989997.1.
- 1-octadec-11-enoyl-sn-glycerol 3-phosphate + Cis-octadec-11-enoyl-[acyl-carrier protein] (n-C18:1) => Acyl carrier protein + 1,2-dioctadec-11-enoyl-sn-glycerol 3-phosphate in the cytosol. 1-octadec-7-enoyl-sn-glycerol 3-phosphate O-acyltransferase (n-C18:1) (EC 2.3.1.51), encoded by WP_028990153.1.
- CTP + H+ + 1,2-dioctadec-11-enoyl-sn-glycerol 3-phosphate => CDP-1,2-dioctadec-11-enoylglycerol + Diphosphate in the cytosol. CDP-diacylglycerol synthetase (n-C18:1) (EC 2.7.7.41), encoded by WP_028990699.1 or WP_081662584.1.
- CDP-1,2-dioctadec-11-enoylglycerol + Glycerol 3-phosphate => CMP + H+ + Phosphatidylglycerophosphate (dioctadec-11-enoyl, n-C18:1) in the cytosol. Phosphatidylglycerol synthase (n-C18:1) (EC 2.7.8.5), encoded by WP_028989215.1 or WP_028990070.1.
- H2O + Phosphatidylglycerophosphate (dioctadec-11-enoyl, n-C18:1) => Phosphatidylglycerol (dioctadec-11-enoyl, n-C18:1) + Phosphate in the cytosol. Phosphatidylglycerol phosphate phosphatase (n-C18:1) (EC 3.1.3.27), encoded by WP_028990550.1.
- CDP-1,2-dioctadec-11-enoylglycerol + L-Serine => CMP + H+ + Phosphatidylserine (dioctadec-11-enoyl, n-C18:1) in the cytosol. Phosphatidylserine syntase (n-C18:1) (EC 2.7.8.8), encoded by WP_038020134.1.
- H+ + Phosphatidylserine (dioctadec-11-enoyl, n-C18:1) => CO2 + Phosphatidylethanolamine (dioctadec-11-enoyl, n-C18:1) in the cytosol. Phosphatidylserine decarboxylase (n-C18:1) (EC 4.1.1.65), encoded by WP_081662816.1.
- H2O + Octadecanoyl-phosphate (n-C18:1) => 2 H+ + Octadecenoate (n-C18:1) + Phosphate in the cytosol. Acylphosphatase (C18:1), encoded by WP_028989620.1.
- 1,2-Diacyl-sn-glycerol (dihexadec-9-enoyl, n-C16:1) + ATP => ADP + H+ + 1,2-dihexadec-9-enoyl-sn-glycerol 3-phosphate in the cytosol. Diacylglycerol kinase (n-C16:1), encoded by WP_028988831.1.
- 1,2-Diacyl-sn-glycerol (dioctadec-11-enoyl, n-C18:1) + ATP => ADP + H+ + 1,2-dioctadec-11-enoyl-sn-glycerol 3-phosphate in the cytosol. Diacylglycerol kinase (n-C18:1), encoded by WP_028988831.1.
- H2O + Phosphatidylglycerophosphate (didodecanoyl, n-C12:0) => Phosphatidylglycerol (didodecanoyl, n-C12:0) + Phosphate in the periplasm. Phosphatidylglycerol phosphate phosphatase (periplasm, n-C14:0) (EC 3.1.3.27), encoded by WP_028990550.1.
- 2 Phosphatidylglycerol (didodecanoyl, n-C12:0) <=> Cardiolipin (tetradodecanoyl, n-C12:0) + Glycerol in the periplasm. Cardiolipin synthase (periplasmic, n-C12:0), encoded by WP_028990256.1 or WP_038020072.1.
- Cardiolipin (tetradodecanoyl, n-C12:0) + H2O => H+ + 1,2-didodecanoyl-sn-glycerol 3-phosphate + Phosphatidylglycerol (didodecanoyl, n-C12:0) in the periplasm. Cardiolipin hydrolase (periplasm, n-C12:0), no gene assigned.
- H2O + 1,2-didodecanoyl-sn-glycerol 3-phosphate => 1-dodecanoyl-sn-glycerol 3-phosphate + Dodecanoate (n-C12:0) + H+ in the periplasm. Phospholipase A2 (phosphatidate, n-C12:0) (periplasm) (EC 3.1.1.4), no gene assigned.
- 1-dodecanoyl-sn-glycerol 3-phosphate + H2O => Dodecanoate (n-C12:0) + Glycerol 3-phosphate + H+ in the periplasm. Lysophospholipase L1 (2-acylglycerophosphotidate, n-C12:0) (periplasm) (EC 3.1.1.5), encoded by WP_051180746.1.
- 2 Phosphatidylglycerol (ditetradecanoyl, n-C14:0) <=> Cardiolipin (tetratetradecanoyl, n-C14:0) + Glycerol in the periplasm. Cardiolipin synthase (periplasmic, n-C14:0), encoded by WP_028990256.1 or WP_038020072.1.
- Cardiolipin (tetratetradecanoyl, n-C14:0) + H2O => H+ + 1,2-ditetradecanoyl-sn-glycerol 3-phosphate + Phosphatidylglycerol (ditetradecanoyl, n-C14:0) in the periplasm. Cardiolipin hydrolase (periplasm, n-C14:0), no gene assigned.
- H2O + 1,2-ditetradecanoyl-sn-glycerol 3-phosphate => 1-tetradecanoyl-sn-glycerol 3-phosphate + H+ + Tetradecanoate (n-C14:0) in the periplasm. Phospholipase A2 (phosphatidate, n-C14:0) (periplasm) (EC 3.1.1.4), no gene assigned.
- 1-tetradecanoyl-sn-glycerol 3-phosphate + H2O => Glycerol 3-phosphate + H+ + Tetradecanoate (n-C14:0) in the periplasm. Lysophospholipase L1 (2-acylglycerophosphotidate, n-C14:0) (periplasm) (EC 3.1.1.5), encoded by WP_051180746.1.
- 2 Phosphatidylglycerol (ditetradec-7-enoyl, n-C14:1) <=> Cardiolipin (tetratetradec-7-enoyl, n-C14:1) + Glycerol in the periplasm. Cardiolipin synthase (periplasmic, n-C14:1), encoded by WP_028990256.1 or WP_038020072.1.
- Cardiolipin (tetratetradec-7-enoyl, n-C14:1) + H2O => H+ + 1,2-ditetradec-7-enoyl-sn-glycerol 3-phosphate + Phosphatidylglycerol (ditetradec-7-enoyl, n-C14:1) in the periplasm. Cardiolipin hydrolase (periplasm, n-C14:1), no gene assigned.
- H2O + 1,2-ditetradec-7-enoyl-sn-glycerol 3-phosphate => 1-tetradec-7-enoyl-sn-glycerol 3-phosphate + H+ + Tetradecenoate (n-C14:1) in the periplasm. Phospholipase A2 (phosphatidate, n-C14:1) (periplasm) (EC 3.1.1.4), no gene assigned.
- 1-tetradec-7-enoyl-sn-glycerol 3-phosphate + H2O => Glycerol 3-phosphate + H+ + Tetradecenoate (n-C14:1) in the periplasm. Lysophospholipase L1 (2-acylglycerophosphotidate, n-C14:1) (periplasm) (EC 3.1.1.5), encoded by WP_051180746.1.
- 2 Phosphatidylglycerol (dihexadecanoyl, n-C16:0) <=> Cardiolipin (tetrahexadecanoyl, n-C16:0) + Glycerol in the periplasm. Cardiolipin synthase (periplasmic, n-C16:0), encoded by WP_028990256.1 or WP_038020072.1.
- Cardiolipin (tetrahexadecanoyl, n-C16:0) + H2O => H+ + 1,2-dihexadecanoyl-sn-glycerol 3-phosphate + Phosphatidylglycerol (dihexadecanoyl, n-C16:0) in the periplasm. Cardiolipin hydrolase (periplasm, n-C16:0), no gene assigned.
- H2O + 1,2-dihexadecanoyl-sn-glycerol 3-phosphate => 1-hexadecanoyl-sn-glycerol 3-phosphate + H+ + Hexadecanoate (n-C16:0) in the periplasm. Phospholipase A2 (phosphatidate, n-C16:0) (periplasm) (EC 3.1.1.4), no gene assigned.
- 1-hexadecanoyl-sn-glycerol 3-phosphate + H2O => Glycerol 3-phosphate + H+ + Hexadecanoate (n-C16:0) in the periplasm. Lysophospholipase L1 (2-acylglycerophosphotidate, n-C16:0) (periplasm) (EC 3.1.1.5), encoded by WP_051180746.1.
- 2 Phosphatidylglycerol (dihexadec-9-enoyl, n-C16:1) <=> Cardiolipin (tetrahexadec-9-enoyl, n-C16:1) + Glycerol in the periplasm. Cardiolipin synthase (periplasmic, n-C16:1), encoded by WP_028990256.1 or WP_038020072.1.
- Cardiolipin (tetrahexadec-9-enoyl, n-C16:1) + H2O => H+ + 1,2-dihexadec-9-enoyl-sn-glycerol 3-phosphate + Phosphatidylglycerol (dihexadec-9-enoyl, n-C16:1) in the periplasm. Cardiolipin hydrolase (periplasm, n-C16:1), no gene assigned.
- H2O + 1,2-dihexadec-9-enoyl-sn-glycerol 3-phosphate => 1,2-Diacyl-sn-glycerol (dihexadec-9-enoyl, n-C16:1) + Phosphate in the periplasm. Phosphatidate phosphatase (periplasmic, n-C16:1), no gene assigned.
- H2O + 1,2-dihexadec-9-enoyl-sn-glycerol 3-phosphate => 1-hexadec-9-enoyl-sn-glycerol 3-phosphate + H+ + Hexadecenoate (n-C16:1) in the periplasm. Phospholipase A2 (phosphatidate, n-C16:1) (periplasm), no gene assigned.
- 1-hexadec-9-enoyl-sn-glycerol 3-phosphate + H2O => Glycerol 3-phosphate + H+ + Hexadecenoate (n-C16:1) in the periplasm. Lysophospholipase L1 (2-acylglycerophosphotidate, n-C16:1) (periplasm), encoded by WP_051180746.1.
- 2 Phosphatidylglycerol (dioctadecanoyl, n-C18:0) <=> Cardiolipin (tetraoctadecanoyl, n-C18:0) + Glycerol in the periplasm. Cardiolipin synthase (periplasmic, n-C18:0), encoded by WP_028990256.1 or WP_038020072.1.
- Cardiolipin (tetraoctadecanoyl, n-C18:0) + H2O => H+ + 1,2-dioctadecanoyl-sn-glycerol 3-phosphate + Phosphatidylglycerol (dioctadecanoyl, n-C18:0) in the periplasm. Cardiolipin hydrolase (periplasm, n-C18:0), no gene assigned.
- H2O + 1,2-dioctadecanoyl-sn-glycerol 3-phosphate => 1-octadecanoyl-sn-glycerol 3-phosphate + H+ + Octadecanoate (n-C18:0) in the periplasm. Phospholipase A2 (phosphatidate, n-C18:0) (periplasm) (EC 3.1.1.4), no gene assigned.
- 1-octadecanoyl-sn-glycerol 3-phosphate + H2O => Glycerol 3-phosphate + H+ + Octadecanoate (n-C18:0) in the periplasm. Lysophospholipase L1 (2-acylglycerophosphotidate, n-C18:0) (periplasm) (EC 3.1.1.5), encoded by WP_051180746.1.
- H2O + Phosphatidylglycerol (dioctadecanoyl, n-C18:0) => 2-Acyl-sn-glycero-3-phosphoglycerol (n-C18:0) + H+ + Octadecanoate (n-C18:0) in the periplasm. Phospholipase A1 (phosphatidylglycerol, n-C18:0) (periplasm), no gene assigned.
- 2 Phosphatidylglycerol (dioctadec-11-enoyl, n-C18:1) <=> Cardiolipin (tetraoctadec-11-enoyl, n-C18:1) + Glycerol in the periplasm. Cardiolipin synthase (periplasmic, n-C18:1), encoded by WP_028990256.1 or WP_038020072.1.
- Cardiolipin (tetraoctadec-11-enoyl, n-C18:1) + H2O => H+ + 1,2-dioctadec-11-enoyl-sn-glycerol 3-phosphate + Phosphatidylglycerol (dioctadec-11-enoyl, n-C18:1) in the periplasm. Cardiolipin hydrolase (periplasm, n-C18:1), no gene assigned.
- H2O + 1,2-dioctadec-11-enoyl-sn-glycerol 3-phosphate => 1,2-Diacyl-sn-glycerol (dioctadec-11-enoyl, n-C18:1) + Phosphate in the periplasm. Phosphatidate phosphatase (periplasmic, n-C18:1), no gene assigned.
- H2O + 1,2-dioctadec-11-enoyl-sn-glycerol 3-phosphate => 1-octadec-11-enoyl-sn-glycerol 3-phosphate + H+ + Octadecenoate (n-C18:1) in the periplasm. Phospholipase A2 (phosphatidate, n-C18:1) (periplasm), no gene assigned.
- 1-octadec-11-enoyl-sn-glycerol 3-phosphate + H2O => Glycerol 3-phosphate + H+ + Octadecenoate (n-C18:1) in the periplasm. Lysophospholipase L1 (2-acylglycerophosphotidate, n-C18:1) (periplasm), encoded by WP_051180746.1.
- H2O + Phosphatidylglycerophosphate (ditetradecanoyl, n-C14:0) => Phosphatidylglycerol (ditetradecanoyl, n-C14:0) + Phosphate in the periplasm. Phosphatidylglycerol phosphate phosphatase (periplasm, n-C14:0), encoded by WP_028990550.1.
- H2O + Phosphatidylglycerophosphate (ditetradec-7-enoyl, n-C14:1) => Phosphatidylglycerol (ditetradec-7-enoyl, n-C14:1) + Phosphate in the periplasm. Phosphatidylglycerol phosphate phosphatase (periplasm, n-C14:1), encoded by WP_028990550.1.
- H2O + Phosphatidylglycerophosphate (dihexadecanoyl, n-C16:0) => Phosphatidylglycerol (dihexadecanoyl, n-C16:0) + Phosphate in the periplasm. Phosphatidylglycerol phosphate phosphatase (periplasm, n-C16:0) (EC 3.1.3.27), encoded by WP_028990550.1.
- H2O + Phosphatidylglycerophosphate (dihexadec-9-enoyl, n-C16:1) => Phosphatidylglycerol (dihexadec-9-enoyl, n-C16:1) + Phosphate in the periplasm. Phosphatidylglycerol phosphate phosphatase (periplasm, n-C16:1) (EC 3.1.3.27), encoded by WP_028990550.1.
- H2O + Phosphatidylglycerophosphate (dioctadecanoyl, n-C18:0) => Phosphatidylglycerol (dioctadecanoyl, n-C18:0) + Phosphate in the periplasm. Phosphatidylglycerol phosphate phosphatase (periplasm, n-C18:0) (EC 3.1.3.27), encoded by WP_028990550.1.
- H2O + Phosphatidylglycerophosphate (dioctadec-11-enoyl, n-C18:1) => Phosphatidylglycerol (dioctadec-11-enoyl, n-C18:1) + Phosphate in the periplasm. Phosphatidylglycerol phosphate phosphatase (periplasm, n-C18:1) (EC 3.1.3.27), encoded by WP_028990550.1.
- H2O + Phosphatidylethanolamine (didodecanoyl, n-C12:0) => 1-Acyl-sn-glycero-3-phosphoethanolamine (n-C12:0) + Dodecanoate (n-C12:0) + H+ in the periplasm. Phospholipase A2 (phosphatidylethanolamine, n-C12:0) (periplasm), no gene assigned.
- 1-Acyl-sn-glycero-3-phosphoethanolamine (n-C12:0) + H2O => Dodecanoate (n-C12:0) + Sn-Glycero-3-phosphoethanolamine + H+ in the periplasm. Lysophospholipase L1 (2-acylglycerophosphoethanolamine, n-C12:0) (periplasm), encoded by WP_051180746.1.
- H2O + Phosphatidylethanolamine (ditetradecanoyl, n-C14:0) => 1-Acyl-sn-glycero-3-phosphoethanolamine (n-C14:0) + H+ + Tetradecanoate (n-C14:0) in the periplasm. Phospholipase A2 (phosphatidylethanolamine, n-C14:0) (periplasm), no gene assigned.
- 1-Acyl-sn-glycero-3-phosphoethanolamine (n-C14:0) + H2O => Sn-Glycero-3-phosphoethanolamine + H+ + Tetradecanoate (n-C14:0) in the periplasm. Lysophospholipase L1 (2-acylglycerophosphoethanolamine, n-C14:0) (periplasm), encoded by WP_051180746.1.
- H2O + Phosphatidylethanolamine (ditetradec-7-enoyl, n-C14:1) => 1-Acyl-sn-glycero-3-phosphoethanolamine (n-C14:1) + H+ + Tetradecenoate (n-C14:1) in the periplasm. Phospholipase A2 (phosphatidylethanolamine, n-C14:1) (periplasm), no gene assigned.
- 1-Acyl-sn-glycero-3-phosphoethanolamine (n-C14:1) + H2O => Sn-Glycero-3-phosphoethanolamine + H+ + Tetradecenoate (n-C14:1) in the periplasm. Lysophospholipase L1 (2-acylglycerophosphoethanolamine, n-C14:1) (periplasm), encoded by WP_051180746.1.
- H2O + Phosphatidylethanolamine (dihexadecanoyl, n-C16:0) => 1-Acyl-sn-glycero-3-phosphoethanolamine (n-C16:0) + H+ + Hexadecanoate (n-C16:0) in the periplasm. Phospholipase A2 (phosphatidylethanolamine, n-C16:0) (periplasm), no gene assigned.
- 1-Acyl-sn-glycero-3-phosphoethanolamine (n-C16:0) + H2O => Sn-Glycero-3-phosphoethanolamine + H+ + Hexadecanoate (n-C16:0) in the periplasm. Lysophospholipase L1 (2-acylglycerophosphoethanolamine, n-C16:0) (periplasm), encoded by WP_051180746.1.
- H2O + Phosphatidylethanolamine (dihexadec-9enoyl, n-C16:1) => 1-Acyl-sn-glycero-3-phosphoethanolamine (n-C16:1) + H+ + Hexadecenoate (n-C16:1) in the periplasm. Phospholipase A2 (phosphatidylethanolamine, n-C16:1) (periplasm), no gene assigned.
- 1-Acyl-sn-glycero-3-phosphoethanolamine (n-C16:1) + H2O => Sn-Glycero-3-phosphoethanolamine + H+ + Hexadecenoate (n-C16:1) in the periplasm. Lysophospholipase L1 (2-acylglycerophosphoethanolamine, n-C16:1) (periplasm), encoded by WP_051180746.1.
- H2O + Phosphatidylethanolamine (dioctadecanoyl, n-C18:0) => 1-Acyl-sn-glycero-3-phosphoethanolamine (n-C18:0) + H+ + Octadecanoate (n-C18:0) in the periplasm. Phospholipase A2 (phosphatidylethanolamine, n-C18:0) (periplasm), no gene assigned.
- 1-Acyl-sn-glycero-3-phosphoethanolamine (n-C18:0) + H2O => Sn-Glycero-3-phosphoethanolamine + H+ + Octadecanoate (n-C18:0) in the periplasm. Lysophospholipase L1 (2-acylglycerophosphoethanolamine, n-C18:0) (periplasm), encoded by WP_051180746.1.
- H2O + Phosphatidylethanolamine (dioctadec-11-enoyl, n-C18:1) => 1-Acyl-sn-glycero-3-phosphoethanolamine (n-C18:1) + H+ + Octadecenoate (n-C18:1) in the periplasm. Phospholipase A2 (phosphatidylethanolamine, n-C18:1) (periplasm), no gene assigned.
- 1-Acyl-sn-glycero-3-phosphoethanolamine (n-C18:1) + H2O => Sn-Glycero-3-phosphoethanolamine + H+ + Octadecenoate (n-C18:1) in the periplasm. Lysophospholipase L1 (2-acylglycerophosphoethanolamine, n-C18:1) (periplasm), encoded by WP_051180746.1.
- 5 H+ + 3 NADH + Sulfite => 3 H2O + Hydrogen sulfide + 3 NAD+ in the cytosol. Sulfite reductase, no gene assigned.
- Glycerol 3-phosphate + NAD+ <=> Dihydroxyacetone phosphate + H+ + NADH in the cytosol. Glycerol-3-phosphate dehydrogenase (NAD) (EC 1.1.1.94), encoded by WP_028990323.1 or WP_081662500.1.
- Dihydroxyacetone phosphate + H+ + NADPH => Glycerol 3-phosphate + NADP+ in the cytosol. Glycerol-3-phosphate dehydrogenase (NADP) (EC 1.1.1.94), encoded by WP_081662500.1.

Genes: WP_028988594.1, WP_081662648.1, WP_038018601.1, WP_028989543.1, WP_028990153.1, WP_051180731.1, WP_028989997.1, WP_028989620.1, WP_028990256.1, WP_038020072.1, WP_028988831.1, WP_028990699.1, WP_081662584.1, WP_028990323.1, WP_081662500.1, WP_051180746.1, WP_028990550.1, WP_028989215.1, WP_028990070.1, WP_081662816.1, WP_038020134.1